Organism: Aegicerativicinus sediminis SM2-F, genome GCF_015476115.1 (Bacteroidota); 9 of 10 orthologous groups of one pathway present.

- PyrB, Asparta (COG0540; Hte carbamoyltransferase, catalytic subunit): ISU00_RS17035 (WP_228851877.1, 309 aa)
- AllB, Dihydroorotase (COG0044; EC 3.5.2.3): ISU00_RS08740 (WP_228853681.1, 447 aa), ISU00_RS16120 (WP_228851702.1, 417 aa)
  (S)-dihydroorotate + H2O = N-carbamoyl-L-aspartate + H(+)
- PyrD, Dihydroorotate dehydrogenase (COG0167; EC 1.3.5.2): ISU00_RS00435 (WP_228852070.1, 344 aa)
  (S)-dihydroorotate + a quinone = orotate + a quinol
- PyrE, Orotate phosphoribosyltransferase (COG0461; EC 2.4.2.10): ISU00_RS01655 (WP_228852303.1, 214 aa)
  orotidine 5'-phosphate + diphosphate = orotate + 5-phospho-alpha-D-ribose 1-diphosphate
- PyrF, Orotidine-5'-phosphate decarboxylase (COG0284; EC 4.1.1.23): ISU00_RS11795 (WP_228850862.1, 274 aa)
  orotidine 5'-phosphate + H(+) = UMP + CO2
- Adk, Adenylate kinase (COG0563; EC 2.7.4.3): ISU00_RS01985 (WP_228852367.1, 380 aa)
  AMP + ATP = 2 ADP
- PyrH, Uridylate kinase (COG0528; EC 2.7.4.22): ISU00_RS03545 (WP_228852665.1, 235 aa)
  UMP + ATP = UDP + ADP
- Ndk, Nucleoside diphosphate kinase (COG0105; EC 2.7.4.6): ISU00_RS01015 (WP_228852183.1, 139 aa)
  (1) a ribonucleoside 5'-diphosphate + ATP = a ribonucleoside 5'-triphosphate + ADP. (2) a 2'-deoxyribonucleoside 5'-diphosphate + ATP = a 2'-deoxyribonucleoside 5'-triphosphate + ADP
- PyrG, CTP synthase (UTP-ammonia lyase) (COG0504; EC 6.3.4.2): ISU00_RS12620 (WP_228851026.1, 547 aa)
  UTP + L-glutamine + ATP + H2O = CTP + L-glutamate + ADP + phosphate + 2 H(+)
Not found in this genome: PyrC (COG0418)

Pathway or system: Pyrimidine biosynthesis.
